Glycerophospholipid metabolism in Thermotoga neapolitana DSM 4359
Subsystem of EMBL GEMs Thermotoga neapolitana DSM 4359, a genome-scale metabolic model of Thermotoga neapolitana DSM 4359. It holds 96 reactions and 13 genes.
The model file names no subsystems; reactions are grouped by the subsystem or pathway that their identifiers have in BiGG, VMH, KEGG or MetaCyc, so a group may be only a fragment of its pathway.

1. Acyl-(acyl carrier protein):phosphate acyltransferase (C12:0)
   Dodecanoyl-ACP (n-C12:0ACP) + H+ + Phosphate → Acyl carrier protein + Dodecanoly-phosphate (n-C12:0)  (cytosol)
   Genes: WP_015919034.1

2. Acyl-phosphate:glycerol-3-phosphate acyltransferase (C12:0)
   Dodecanoly-phosphate (n-C12:0) + Glycerol 3-phosphate → 1-dodecanoyl-sn-glycerol 3-phosphate + H+ + Phosphate  (cytosol)
   Genes: WP_015919538.1

3. 1-tetradecanoyl-sn-glycerol 3-phosphate O-acyltransferase (n-C12:0), EC 2.3.1.51
   1-dodecanoyl-sn-glycerol 3-phosphate + Dodecanoyl-ACP (n-C12:0ACP) → Acyl carrier protein + 1,2-didodecanoyl-sn-glycerol 3-phosphate  (cytosol)

4. CDP-diacylglycerol synthetase (n-C12:0), EC 2.7.7.41
   CTP + H+ + 1,2-didodecanoyl-sn-glycerol 3-phosphate → CDP-1,2-didodecanoylglycerol + Diphosphate  (cytosol)
   Genes: WP_015919357.1

5. Phosphatidylserine syntase (n-C12:0), EC 2.7.8.8
   CDP-1,2-didodecanoylglycerol + L-Serine → CMP + H+ + Phosphatidylserine (didodecanoyl, n-C12:0)  (cytosol)

6. Phosphatidylserine decarboxylase (n-C12:0), EC 4.1.1.65
   H+ + Phosphatidylserine (didodecanoyl, n-C12:0) → CO2 + Phosphatidylethanolamine (didodecanoyl, n-C12:0)  (cytosol)

7. Phosphatidate phosphatase (n-C12:0)
   H2O + 1,2-didodecanoyl-sn-glycerol 3-phosphate → 1,2-Diacyl-sn-glycerol (didodecanoyl, n-C12:0) + Phosphate  (cytosol)

8. Diacylglycerol kinase (n-C12:0)
   1,2-Diacyl-sn-glycerol (didodecanoyl, n-C12:0) + ATP → ADP + H+ + 1,2-didodecanoyl-sn-glycerol 3-phosphate  (cytosol)
   Genes: WP_038066432.1 or WP_081434631.1

9. Acyl-(acyl carrier protein):phosphate acyltransferase (C14:0)
   H+ + Myristoyl-ACP (n-C14:0ACP) + Phosphate → Acyl carrier protein + Tetradecanoyl-phosphate (n-C14:0)  (cytosol)
   Genes: WP_015919034.1

10. Acyl-phosphate:glycerol-3-phosphate acyltransferase (C14:0)
   Glycerol 3-phosphate + Tetradecanoyl-phosphate (n-C14:0) → 1-tetradecanoyl-sn-glycerol 3-phosphate + H+ + Phosphate  (cytosol)
   Genes: WP_015919538.1

11. 1-tetradecanoyl-sn-glycerol 3-phosphate O-acyltransferase (n-C14:0), EC 2.3.1.51
   1-tetradecanoyl-sn-glycerol 3-phosphate + Myristoyl-ACP (n-C14:0ACP) → Acyl carrier protein + 1,2-ditetradecanoyl-sn-glycerol 3-phosphate  (cytosol)

12. CDP-diacylglycerol synthetase (n-C14:0), EC 2.7.7.41
   CTP + H+ + 1,2-ditetradecanoyl-sn-glycerol 3-phosphate → CDP-1,2-ditetradecanoylglycerol + Diphosphate  (cytosol)
   Genes: WP_015919357.1

13. Phosphatidylglycerol synthase (n-C14:0)
   CDP-1,2-ditetradecanoylglycerol + Glycerol 3-phosphate → CMP + H+ + Phosphatidylglycerophosphate (ditetradecanoyl, n-C14:0)  (cytosol)

14. Phosphatidylglycerol phosphate phosphatase (n-C14:0)
   H2O + Phosphatidylglycerophosphate (ditetradecanoyl, n-C14:0) → Phosphatidylglycerol (ditetradecanoyl, n-C14:0) + Phosphate  (cytosol)

15. Phosphatidylserine syntase (n-C14:0)
   CDP-1,2-ditetradecanoylglycerol + L-Serine → CMP + H+ + Phosphatidylserine (ditetradecanoyl, n-C14:0)  (cytosol)

16. Phosphatidylserine decarboxylase (n-C14:0)
   H+ + Phosphatidylserine (ditetradecanoyl, n-C14:0) → CO2 + Phosphatidylethanolamine (ditetradecanoyl, n-C14:0)  (cytosol)

17. Acyl-(acyl carrier protein):phosphate acyltransferase (C14:1)
   H+ + Phosphate + Cis-tetradec-7-enoyl-[acyl-carrier protein] (n-C14:1) → Acyl carrier protein + Tetradecanoyl-phosphate (n-C14:1)  (cytosol)
   Genes: WP_015919034.1

18. Acylphosphatase (C14:1)
   H2O + Tetradecanoyl-phosphate (n-C14:1) → 2 H+ + Phosphate + Tetradecenoate (n-C14:1)  (cytosol)

19. 2-acyl-glycerophospho-glycerol acyltransferase (n-C14:1)
   2-Acyl-sn-glycero-3-phosphoglycerol (n-C14:1) + ATP + Tetradecenoate (n-C14:1) → AMP + Phosphatidylglycerol (ditetradec-7-enoyl, n-C14:1) + Diphosphate  (cytosol)

20. Acyl-(acyl carrier protein):phosphate acyltransferase (C16:0)
   H+ + Palmitoyl-ACP (n-C16:0ACP) + Phosphate → Acyl carrier protein + Hexadecanoyl-phosphate (n-C16:0)  (cytosol)
   Genes: WP_015919034.1

21. Acyl-phosphate:glycerol-3-phosphate acyltransferase (C16:0)
   Glycerol 3-phosphate + Hexadecanoyl-phosphate (n-C16:0) → 1-hexadecanoyl-sn-glycerol 3-phosphate + H+ + Phosphate  (cytosol)
   Genes: WP_015919538.1

22. 1-hexadecanoyl-sn-glycerol 3-phosphate O-acyltransferase (n-C16:0), EC 2.3.1.51
   1-hexadecanoyl-sn-glycerol 3-phosphate + Palmitoyl-ACP (n-C16:0ACP) → Acyl carrier protein + 1,2-dihexadecanoyl-sn-glycerol 3-phosphate  (cytosol)
   Genes: WP_015919373.1

23. CDP-diacylglycerol synthetase (n-C16:0), EC 2.7.7.41
   CTP + H+ + 1,2-dihexadecanoyl-sn-glycerol 3-phosphate → CDP-1,2-dihexadecanoylglycerol + Diphosphate  (cytosol)
   Genes: WP_015919357.1 or WP_038067659.1

24. Phosphatidylglycerol synthase (n-C16:0), EC 2.7.8.5
   CDP-1,2-dihexadecanoylglycerol + Glycerol 3-phosphate → CMP + H+ + Phosphatidylglycerophosphate (dihexadecanoyl, n-C16:0)  (cytosol)
   Genes: WP_038067167.1

25. Phosphatidylglycerol phosphate phosphatase (n-C16:0), EC 3.1.3.27
   H2O + Phosphatidylglycerophosphate (dihexadecanoyl, n-C16:0) → Phosphatidylglycerol (dihexadecanoyl, n-C16:0) + Phosphate  (cytosol)

26. Phosphatidylserine syntase (n-C16:0), EC 2.7.8.8
   CDP-1,2-dihexadecanoylglycerol + L-Serine → CMP + H+ + Phosphatidylserine (dihexadecanoyl, n-C16:0)  (cytosol)
   Genes: WP_015919567.1

27. Phosphatidylserine decarboxylase (n-C16:0), EC 4.1.1.65
   H+ + Phosphatidylserine (dihexadecanoyl, n-C16:0) → CO2 + Phosphatidylethanolamine (dihexadecanoyl, n-C16:0)  (cytosol)

28. Acyl-(acyl carrier protein):phosphate acyltransferase (C16:1)
   H+ + Cis-hexadec-9-enoyl-[acyl-carrier protein] (n-C16:1) + Phosphate → Acyl carrier protein + Hexadecanoyl-phosphate (n-C16:1)  (cytosol)
   Genes: WP_015919034.1

29. Acyl-phosphate:glycerol-3-phosphate acyltransferase (C16:1)
   Glycerol 3-phosphate + Hexadecanoyl-phosphate (n-C16:1) → 1-hexadec-9-enoyl-sn-glycerol 3-phosphate + H+ + Phosphate  (cytosol)
   Genes: WP_015919538.1

30. 1-hexadec-7-enoyl-sn-glycerol 3-phosphate O-acyltransferase (n-C16:1), EC 2.3.1.51
   1-hexadec-9-enoyl-sn-glycerol 3-phosphate + Cis-hexadec-9-enoyl-[acyl-carrier protein] (n-C16:1) → Acyl carrier protein + 1,2-dihexadec-9-enoyl-sn-glycerol 3-phosphate  (cytosol)

31. CDP-diacylglycerol synthetase (n-C16:1), EC 2.7.7.41
   CTP + H+ + 1,2-dihexadec-9-enoyl-sn-glycerol 3-phosphate → CDP-1,2-dihexadec-9-enoylglycerol + Diphosphate  (cytosol)
   Genes: WP_015919357.1

32. Phosphatidylglycerol synthase (n-C16:1), EC 2.7.8.5
   CDP-1,2-dihexadec-9-enoylglycerol + Glycerol 3-phosphate → CMP + H+ + Phosphatidylglycerophosphate (dihexadec-9-enoyl, n-C16:1)  (cytosol)

33. Phosphatidylglycerol phosphate phosphatase (n-C16:1), EC 3.1.3.27
   H2O + Phosphatidylglycerophosphate (dihexadec-9-enoyl, n-C16:1) → Phosphatidylglycerol (dihexadec-9-enoyl, n-C16:1) + Phosphate  (cytosol)

34. Phosphatidate phosphatase (n-C16:1)
   H2O + 1,2-dihexadec-9-enoyl-sn-glycerol 3-phosphate → 1,2-Diacyl-sn-glycerol (dihexadec-9-enoyl, n-C16:1) + Phosphate  (cytosol)

35. Diacylglycerol kinase (n-C16:1)
   1,2-Diacyl-sn-glycerol (dihexadec-9-enoyl, n-C16:1) + ATP → ADP + H+ + 1,2-dihexadec-9-enoyl-sn-glycerol 3-phosphate  (cytosol)
   Genes: WP_038066432.1 or WP_081434631.1

36. Acyl-(acyl carrier protein):phosphate acyltransferase (C18:0)
   H+ + Octadecanoyl-ACP (n-C18:0ACP) + Phosphate → Acyl carrier protein + Octadecanoyl-phosphate (n-C18:0)  (cytosol)
   Genes: WP_015919034.1

37. Acyl-phosphate:glycerol-3-phosphate acyltransferase (C18:0)
   Glycerol 3-phosphate + Octadecanoyl-phosphate (n-C18:0) → 1-octadecanoyl-sn-glycerol 3-phosphate + H+ + Phosphate  (cytosol)
   Genes: WP_015919538.1

38. 1-octadecanoyl-sn-glycerol 3-phosphate O-acyltransferase (n-C18:0), EC 2.3.1.51
   1-octadecanoyl-sn-glycerol 3-phosphate + Octadecanoyl-ACP (n-C18:0ACP) → Acyl carrier protein + 1,2-dioctadecanoyl-sn-glycerol 3-phosphate  (cytosol)

39. CDP-diacylglycerol synthetase (n-C18:0), EC 2.7.7.41
   CTP + H+ + 1,2-dioctadecanoyl-sn-glycerol 3-phosphate → CDP-1,2-dioctadecanoylglycerol + Diphosphate  (cytosol)
   Genes: WP_015919357.1

40. Phosphatidylserine syntase (n-C18:0), EC 2.7.8.8
   CDP-1,2-dioctadecanoylglycerol + L-Serine → CMP + H+ + Phosphatidylserine (dioctadecanoyl, n-C18:0)  (cytosol)
   Genes: WP_015919567.1

41. Phosphatidylserine decarboxylase (n-C18:0), EC 4.1.1.65
   H+ + Phosphatidylserine (dioctadecanoyl, n-C18:0) → CO2 + Phosphatidylethanolamine (dioctadecanoyl, n-C18:0)  (cytosol)

42. Acyl-(acyl carrier protein):phosphate acyltransferase (C18:1)
   H+ + Cis-octadec-11-enoyl-[acyl-carrier protein] (n-C18:1) + Phosphate → Acyl carrier protein + Octadecanoyl-phosphate (n-C18:1)  (cytosol)
   Genes: WP_015919034.1

43. Acyl-phosphate:glycerol-3-phosphate acyltransferase (C18:1)
   Glycerol 3-phosphate + Octadecanoyl-phosphate (n-C18:1) → 1-octadec-11-enoyl-sn-glycerol 3-phosphate + H+ + Phosphate  (cytosol)
   Genes: WP_015919538.1

44. 1-octadec-7-enoyl-sn-glycerol 3-phosphate O-acyltransferase (n-C18:1), EC 2.3.1.51
   1-octadec-11-enoyl-sn-glycerol 3-phosphate + Cis-octadec-11-enoyl-[acyl-carrier protein] (n-C18:1) → Acyl carrier protein + 1,2-dioctadec-11-enoyl-sn-glycerol 3-phosphate  (cytosol)

45. CDP-diacylglycerol synthetase (n-C18:1), EC 2.7.7.41
   CTP + H+ + 1,2-dioctadec-11-enoyl-sn-glycerol 3-phosphate → CDP-1,2-dioctadec-11-enoylglycerol + Diphosphate  (cytosol)
   Genes: WP_015919357.1

46. Phosphatidylserine syntase (n-C18:1), EC 2.7.8.8
   CDP-1,2-dioctadec-11-enoylglycerol + L-Serine → CMP + H+ + Phosphatidylserine (dioctadec-11-enoyl, n-C18:1)  (cytosol)

47. Phosphatidylserine decarboxylase (n-C18:1), EC 4.1.1.65
   H+ + Phosphatidylserine (dioctadec-11-enoyl, n-C18:1) → CO2 + Phosphatidylethanolamine (dioctadec-11-enoyl, n-C18:1)  (cytosol)

48. Phosphatidate phosphatase (n-C18:1)
   H2O + 1,2-dioctadec-11-enoyl-sn-glycerol 3-phosphate → 1,2-Diacyl-sn-glycerol (dioctadec-11-enoyl, n-C18:1) + Phosphate  (cytosol)

49. Diacylglycerol kinase (n-C18:1)
   1,2-Diacyl-sn-glycerol (dioctadec-11-enoyl, n-C18:1) + ATP → ADP + H+ + 1,2-dioctadec-11-enoyl-sn-glycerol 3-phosphate  (cytosol)
   Genes: WP_038066432.1 or WP_081434631.1

50. Aldose reductase (acetol)
   Acetol + H+ + NADH → (R)-Propane-1,2-diol + NAD+  (cytosol)

51. Diacylglycerol kinase (n-C14:0)
   1,2-Diacyl-sn-glycerol (ditetradecanoyl, n-C14:0) + ATP → ADP + H+ + 1,2-ditetradecanoyl-sn-glycerol 3-phosphate  (cytosol)
   Genes: WP_038066432.1 or WP_081434631.1

52. Diacylglycerol kinase (n-C14:1)
   1,2-Diacyl-sn-glycerol (ditetradec-7-enoyl, n-C14:1) + ATP → ADP + H+ + 1,2-ditetradec-7-enoyl-sn-glycerol 3-phosphate  (cytosol)
   Genes: WP_081434631.1

53. Diacylglycerol kinase (n-C16:0), EC 2.7.1.107
   1,2-Diacyl-sn-glycerol (dihexadecanoyl, n-C16:0) + ATP → ADP + H+ + 1,2-dihexadecanoyl-sn-glycerol 3-phosphate  (cytosol)
   Genes: WP_038066432.1 or WP_081434631.1

54. Diacylglycerol kinase (n-C18:0)
   1,2-Diacyl-sn-glycerol (dioctadecanoyl, n-C18:0) + ATP → ADP + H+ + 1,2-dioctadecanoyl-sn-glycerol 3-phosphate  (cytosol)
   Genes: WP_038066432.1 or WP_081434631.1

55. Lysophospholipase L2 (2-acylglycerophosphotidate, n-C12:0), EC 3.1.1.5
   2-dodecanoyl-sn-glycerol 3-phosphate + H2O → Dodecanoate (n-C12:0) + Glycerol 3-phosphate + 2 H+  (cytosol)

56. 2-acyl-glycerophospho-glycerol acyltransferase (n-C12:0)
   2-Acyl-sn-glycero-3-phosphoglycerol (n-C12:0) + ATP + Dodecanoate (n-C12:0) → AMP + Phosphatidylglycerol (didodecanoyl, n-C12:0) + Diphosphate  (cytosol)

57. Glycerol-3-phosphate acyltransferase (C12:0), EC 2.3.1.15
   Dodecanoyl-ACP (n-C12:0ACP) + Glycerol 3-phosphate → 1-dodecanoyl-sn-glycerol 3-phosphate + Acyl carrier protein  (cytosol)
   Genes: WP_015919034.1

58. Glycerol-3-phosphate acyltransferase (C14:0), EC 2.3.1.15
   Glycerol 3-phosphate + Myristoyl-ACP (n-C14:0ACP) → 1-tetradecanoyl-sn-glycerol 3-phosphate + Acyl carrier protein  (cytosol)
   Genes: WP_015919034.1

59. Glycerol-3-phosphate acyltransferase (C16:0), EC 2.3.1.15
   Glycerol 3-phosphate + Palmitoyl-ACP (n-C16:0ACP) → 1-hexadecanoyl-sn-glycerol 3-phosphate + Acyl carrier protein  (cytosol)
   Genes: WP_015919034.1

60. Glycerol-3-phosphate acyltransferase (C16:1), EC 2.3.1.15
   Glycerol 3-phosphate + Cis-hexadec-9-enoyl-[acyl-carrier protein] (n-C16:1) → 1-hexadec-9-enoyl-sn-glycerol 3-phosphate + Acyl carrier protein  (cytosol)
   Genes: WP_015919034.1

61. Glycerol-3-phosphate acyltransferase (C18:0), EC 2.3.1.15
   Glycerol 3-phosphate + Octadecanoyl-ACP (n-C18:0ACP) → 1-octadecanoyl-sn-glycerol 3-phosphate + Acyl carrier protein  (cytosol)
   Genes: WP_015919034.1

62. Glycerol-3-phosphate acyltransferase (C18:1), EC 2.3.1.15
   Glycerol 3-phosphate + Cis-octadec-11-enoyl-[acyl-carrier protein] (n-C18:1) → 1-octadec-11-enoyl-sn-glycerol 3-phosphate + Acyl carrier protein  (cytosol)
   Genes: WP_015919034.1

63. Glycerol-3-phosphate dehydrogenase (NAD), EC 1.1.1.94
   Glycerol 3-phosphate + NAD+ ⇌ Dihydroxyacetone phosphate + H+ + NADH  (cytosol)
   Genes: WP_015918823.1 or WP_038067493.1

64. Lysophospholipase L2 (2-acylglycerophosphotidate, n-C16:1)
   2-hexadec-9-enoyl-sn-glycerol 3-phosphate + H2O → Glycerol 3-phosphate + 2 H+ + Hexadecenoate (n-C16:1)  (cytosol)

65. Lysophospholipase L2 (2-acylglycerophosphotidate, n-C18:1)
   2-octadec-11-enoyl-sn-glycerol 3-phosphate + H2O → Glycerol 3-phosphate + 2 H+ + Octadecenoate (n-C18:1)  (cytosol)

66. 2-acyl-glycerophospho-glycerol acyltransferase (n-C18:1)
   2-Acyl-sn-glycero-3-phosphoglycerol (n-C18:1) + ATP + Octadecenoate (n-C18:1) → AMP + Phosphatidylglycerol (dioctadec-11-enoyl, n-C18:1) + Diphosphate  (cytosol)

67. Lysophospholipase L2 (2-acylglycerophosphoethanolamine, n-C12:0)
   2-Acyl-sn-glycero-3-phosphoethanolamine (n-C12:0) + H2O → Dodecanoate (n-C12:0) + Sn-Glycero-3-phosphoethanolamine + H+  (cytosol)

68. Glycerophosphodiester phosphodiesterase (Glycerophosphoethanolamine), EC 3.1.4.46
   Sn-Glycero-3-phosphoethanolamine + H2O → Ethanolamine + Glycerol 3-phosphate + H+  (cytosol)
   Genes: WP_015919330.1

69. Lysophospholipase L2 (2-acylglycerophosphoethanolamine, n-C14:0)
   2-Acyl-sn-glycero-3-phosphoethanolamine (n-C14:0) + H2O → Sn-Glycero-3-phosphoethanolamine + H+ + Tetradecanoate (n-C14:0)  (cytosol)

70. Lysophospholipase L2 (2-acylglycerophosphoethanolamine, n-C16:0), EC 3.1.1.5
   2-Acyl-sn-glycero-3-phosphoethanolamine (n-C16:0) + H2O → Sn-Glycero-3-phosphoethanolamine + H+ + Hexadecanoate (n-C16:0)  (cytosol)
   Genes: WP_015919732.1

71. Lysophospholipase L2 (2-acylglycerophosphoethanolamine, n-C18:0), EC 3.1.1.5
   2-Acyl-sn-glycero-3-phosphoethanolamine (n-C18:0) + H2O → Sn-Glycero-3-phosphoethanolamine + H+ + Octadecanoate (n-C18:0)  (cytosol)
   Genes: WP_015919732.1

72. 2-acyl-glycerophospho-glycerol acyltransferase (n-C18:0)
   2-Acyl-sn-glycero-3-phosphoglycerol (n-C18:0) + ATP + Octadecanoate (n-C18:0) → AMP + Phosphatidylglycerol (dioctadecanoyl, n-C18:0) + Diphosphate  (cytosol)

73. Lysophospholipase L2 (2-acylglycerophosphoethanolamine, n-C18:1)
   2-Acyl-sn-glycero-3-phosphoethanolamine (n-C18:1) + H2O → Sn-Glycero-3-phosphoethanolamine + H+ + Octadecenoate (n-C18:1)  (cytosol)

74. Lysophospholipase L2 (2-acylglycerophosphoglycerol, n-C14:0)
   2-Acyl-sn-glycero-3-phosphoglycerol (n-C14:0) + H2O → Glycerophosphoglycerol + H+ + Tetradecanoate (n-C14:0)  (cytosol)

75. Glycerophosphodiester phosphodiesterase (Glycerophosphoglycerol), EC 3.1.4.46
   Glycerophosphoglycerol + H2O → Glycerol + Glycerol 3-phosphate + H+  (cytosol)

76. Lysophospholipase L2 (2-acylglycerophosphoglycerol, n-C16:0)
   2-Acyl-sn-glycero-3-phosphoglycerol (n-C16:0) + H2O → Glycerophosphoglycerol + H+ + Hexadecanoate (n-C16:0)  (cytosol)

77. Lysophospholipase L2 (2-acylglycerophosphoglycerol, n-C16:1)
   2-Acyl-sn-glycero-3-phosphoglycerol (n-C16:1) + H2O → Glycerophosphoglycerol + H+ + Hexadecenoate (n-C16:1)  (cytosol)

78. Phosphatidate phosphatase (periplasmic, n-C14:0)
   H2O + 1,2-ditetradecanoyl-sn-glycerol 3-phosphate → 1,2-Diacyl-sn-glycerol (ditetradecanoyl, n-C14:0) + Phosphate  (periplasm)

79. Phosphatidate phosphatase (periplasmic, n-C14:1)
   H2O + 1,2-ditetradec-7-enoyl-sn-glycerol 3-phosphate → 1,2-Diacyl-sn-glycerol (ditetradec-7-enoyl, n-C14:1) + Phosphate  (periplasm)

80. Phosphatidate phosphatase (periplasmic, n-C16:0), EC 3.1.3.4
   H2O + 1,2-dihexadecanoyl-sn-glycerol 3-phosphate → 1,2-Diacyl-sn-glycerol (dihexadecanoyl, n-C16:0) + Phosphate  (periplasm)

81. Phosphatidate phosphatase (periplasmic, n-C18:0)
   H2O + 1,2-dioctadecanoyl-sn-glycerol 3-phosphate → 1,2-Diacyl-sn-glycerol (dioctadecanoyl, n-C18:0) + Phosphate  (periplasm)

82. Phospholipase A1 (phosphatidate, n-C12:0) (periplasm), EC 3.1.1.32
   H2O + 1,2-didodecanoyl-sn-glycerol 3-phosphate → 2-dodecanoyl-sn-glycerol 3-phosphate + Dodecanoate (n-C12:0)  (periplasm)

83. Phospholipase A1 (phosphatidate, n-C16:1) (periplasm)
   H2O + 1,2-dihexadec-9-enoyl-sn-glycerol 3-phosphate → 2-hexadec-9-enoyl-sn-glycerol 3-phosphate + Hexadecenoate (n-C16:1)  (periplasm)

84. Phospholipase A1 (phosphatidate, n-C18:1) (periplasm)
   H2O + 1,2-dioctadec-11-enoyl-sn-glycerol 3-phosphate → 2-octadec-11-enoyl-sn-glycerol 3-phosphate + Octadecenoate (n-C18:1)  (periplasm)

85. Phospholipase A1 (phosphatidylethanolamine, n-C12:0) (periplasm)
   H2O + Phosphatidylethanolamine (didodecanoyl, n-C12:0) → 2-Acyl-sn-glycero-3-phosphoethanolamine (n-C12:0) + Dodecanoate (n-C12:0) + H+  (periplasm)

86. Phospholipase A1 (phosphatidylethanolamine, n-C14:0) (periplasm)
   H2O + Phosphatidylethanolamine (ditetradecanoyl, n-C14:0) → 2-Acyl-sn-glycero-3-phosphoethanolamine (n-C14:0) + H+ + Tetradecanoate (n-C14:0)  (periplasm)

87. Phospholipase A1 (phosphatidylethanolamine, n-C16:0) (periplasm), EC 3.1.1.32
   H2O + Phosphatidylethanolamine (dihexadecanoyl, n-C16:0) → 2-Acyl-sn-glycero-3-phosphoethanolamine (n-C16:0) + H+ + Hexadecanoate (n-C16:0)  (periplasm)

88. Phospholipase A1 (phosphatidylethanolamine, n-C18:0) (periplasm), EC 3.1.1.32
   H2O + Phosphatidylethanolamine (dioctadecanoyl, n-C18:0) → 2-Acyl-sn-glycero-3-phosphoethanolamine (n-C18:0) + H+ + Octadecanoate (n-C18:0)  (periplasm)

89. Phospholipase A1 (phosphatidylethanolamine, n-C18:1) (periplasm)
   H2O + Phosphatidylethanolamine (dioctadec-11-enoyl, n-C18:1) → 2-Acyl-sn-glycero-3-phosphoethanolamine (n-C18:1) + H+ + Octadecenoate (n-C18:1)  (periplasm)

90. Phospholipase A1 (phosphatidylglycerol, n-C12:0) (periplasm)
   H2O + Phosphatidylglycerol (didodecanoyl, n-C12:0) → 2-Acyl-sn-glycero-3-phosphoglycerol (n-C12:0) + Dodecanoate (n-C12:0) + H+  (periplasm)

91. Phospholipase A1 (phosphatidylglycerol, n-C14:0) (periplasm)
   H2O + Phosphatidylglycerol (ditetradecanoyl, n-C14:0) → 2-Acyl-sn-glycero-3-phosphoglycerol (n-C14:0) + H+ + Tetradecanoate (n-C14:0)  (periplasm)

92. Phospholipase A1 (phosphatidylglycerol, n-C14:1) (periplasm)
   H2O + Phosphatidylglycerol (ditetradec-7-enoyl, n-C14:1) → 2-Acyl-sn-glycero-3-phosphoglycerol (n-C14:1) + H+ + Tetradecenoate (n-C14:1)  (periplasm)

93. Phospholipase A1 (phosphatidylglycerol, n-C16:0) (periplasm)
   H2O + Phosphatidylglycerol (dihexadecanoyl, n-C16:0) → 2-Acyl-sn-glycero-3-phosphoglycerol (n-C16:0) + H+ + Hexadecanoate (n-C16:0)  (periplasm)

94. Phospholipase A1 (phosphatidylglycerol, n-C16:1) (periplasm)
   H2O + Phosphatidylglycerol (dihexadec-9-enoyl, n-C16:1) → 2-Acyl-sn-glycero-3-phosphoglycerol (n-C16:1) + H+ + Hexadecenoate (n-C16:1)  (periplasm)

95. Phospholipase A1 (phosphatidylglycerol, n-C18:0) (periplasm)
   H2O + Phosphatidylglycerol (dioctadecanoyl, n-C18:0) → 2-Acyl-sn-glycero-3-phosphoglycerol (n-C18:0) + H+ + Octadecanoate (n-C18:0)  (periplasm)

96. Phospholipase A1 (phosphatidylglycerol, n-C18:1) (periplasm)
   H2O + Phosphatidylglycerol (dioctadec-11-enoyl, n-C18:1) → 2-Acyl-sn-glycero-3-phosphoglycerol (n-C18:1) + H+ + Octadecenoate (n-C18:1)  (periplasm)